One subsystem of AGORA2 Parascardovia denticolens F0305, a genome-scale metabolic model of Parascardovia denticolens F0305, version 2.01: 10 reactions and 7 genes.
Reactions are grouped by the subsystem they have in other AGORA2 strains.

reaction | equation | compartment | EC | gene rule | PMID
N-Acetylglucosamine-6-Phosphate Deacetylase | N-acetyl-D-glucosamine 6-phosphate(2-) + H2O → Acetate + D-Glucosamine 6-phosphate | cytoplasm | 3.5.1.25 | HMPREF9017_RS03125 | -
Glucosamine-6-Phosphate Deaminase | D-Glucosamine 6-phosphate + H2O → D-Fructose 6-phosphate + Ammonium | cytoplasm | 3.5.99.6 | HMPREF9017_RS08105 | -
Glutamine-Fructose-6-Phosphate Transaminase | D-Fructose 6-phosphate + L-glutamine → D-Glucosamine 6-phosphate + L-glutamate | cytoplasm | 2.6.1.16 | HMPREF9017_RS02915 | -
Hexokinase (D-Glucosamine:ATP) | ATP + D-Glucosamine → ADP + D-Glucosamine 6-phosphate + H+ | cytoplasm | 2.7.1.1, 2.7.1.8 | - | -
UDP-N-Acetylglucosamine Diphosphorylase | N-Acetyl-D-glucosamine 1-phosphate + H+ + UTP → Diphosphate + UDP-N-acetyl-alpha-D-glucosamine(2-) | cytoplasm | 2.7.7.23 | HMPREF9017_RS07500 and HMPREF9017_RS07500 | -
UDP-N-acetylglucosamine 2-epimerase | UDP-N-acetyl-alpha-D-glucosamine(2-) ⇌ UDP-N-acetyl-D-mannosamine | cytoplasm | 5.1.3.14 | - | -
beta-1,4-N-acetylmannosaminyltransferase | UDP-N-acetyl-D-mannosamine + Undecaprenyl diphospho N-acetyl-glucosamine ⇌ N-Acetyl-beta-D-mannosaminyl-1,4-N-acetyl-D- glucosaminyldiphosphoundecaprenol + H+ + UDP | cytoplasm | 2.4.1.187 | - | -
UDP-N-Acetylglucosamine 4-Epimerase | UDP-N-acetyl-alpha-D-glucosamine(2-) ⇌ UDP-N-acetyl-D-galactosamine(2-) | cytoplasm | 5.1.3.7 | HMPREF9017_RS02535 | -
UDP-N-acetylglucosamine 1-carboxyvinyltransferase (EC 2.5.1.7) | Phosphoenolpyruvate + UDP-N-acetyl-alpha-D-glucosamine(2-) ⇌ phosphate + UDP-N-acetyl-3-O-(1-carboxyvinyl)-D-glucosamine | cytoplasm | 2.5.1.7 | HMPREF9017_RS06130 | -
UDPgalactopyranose mutase | UDP-D-galactose(2-) → UDP-D-galacto-1,4-furanose | cytoplasm | 5.4.99.9 | HMPREF9017_RS06030 | -

Genes: HMPREF9017_RS03125, HMPREF9017_RS08105, HMPREF9017_RS02915, HMPREF9017_RS02535, HMPREF9017_RS06130, HMPREF9017_RS07500, HMPREF9017_RS06030

Subsystem: Aminosugar metabolism